Organism: Botrytis hyacinthi. Proteins placed by automatic annotation (unreviewed entries).

Member: tRNA 4-demethylwyosine synthase (AdoMet-dependent) (EC 4.1.3.44). Genes: BHYA_0014g00160 (A0A4Z1H9X4)
  N(1)-methylguanosine(37) in tRNA(Phe) + pyruvate + S-adenosyl-L-methionine = 4-demethylwyosine(37) in tRNA(Phe) + 5'-deoxyadenosine + L-methionine + CO2 + H2O [RHEA:36347]
Member: tRNA(Phe) (4-demethylwyosine(37)-C(7)) aminocarboxypropyltransferase (EC 2.5.1.114). Genes: BHYA_0050g00270 (A0A4Z1GSB7)
  4-demethylwyosine(37) in tRNA(Phe) + S-adenosyl-L-methionine = 4-demethyl-7-[(3S)-3-amino-3-carboxypropyl]wyosine(37) in tRNA(Phe) + S-methyl-5'-thioadenosine + H(+) [RHEA:36355]
Member: tRNA(Phe) {7-[3-amino-3-(methoxycarbonyl)propyl]wyosine(37)-N}-methoxycarbonyltransferase (EC 2.3.1.231); tRNA(Phe) [7-(3-amino-3-carboxypropyl)wyosine(37)-O]-methyltransferase (EC 2.1.1.290). Genes: BHYA_0336g00050 (A0A4Z1G5H1)
  7-[(3S)-(3-amino-3-methoxycarbonyl)propyl]wyosine(37) in tRNA(Phe) + S-adenosyl-L-methionine + CO2 = wybutosine(37) in tRNA(Phe) + S-adenosyl-L-homocysteine + 2 H(+) [RHEA:37119]
  7-[(3S)-3-amino-3-carboxypropyl]wyosine(37) in tRNA(Phe) + S-adenosyl-L-methionine = 7-[(3S)-(3-amino-3-methoxycarbonyl)propyl]wyosine(37) in tRNA(Phe) + S-adenosyl-L-homocysteine [RHEA:36903]

Pathway: wybutosine-tRNA(Phe) biosynthesis (trna modification) in Botrytis hyacinthi.
